Reactions with no subsystem in Vibrio natriegens NBRC 15636 = ATCC 14048 = DSM 759
Subsystem of model_VN_M9_vio-o2 (27410/group-assignment-2021-group_1_vibrio_natriegens_2021), a genome-scale metabolic model of Vibrio natriegens NBRC 15636 = ATCC 14048 = DSM 759. It holds 34 reactions and 24 genes.

reaction | equation | compartment | EC | gene rule | PMID
ALCD3: Alcohol dehydrogenase (propanol) | Nicotinamide adenine dinucleotide + 1-Propanol <-> H+ + Nicotinamide adenine dinucleotide - reduced + Propanal | cytosol | 1.1.1.202 | WP_020336027.1 | -
CYSTS_2: Cystathionine b synthase | L-Homocysteine + L-Serine -> H2O + L Cystathionine | cytosol | - | - | -
CYSTGL_1: Cystathionine g lyase | H2O + L Cystathionine -> 2-Oxobutanoate + L-Cysteine + Ammonium | cytosol | - | WP_020334539.1 | -
CYSLY3: Cysteine lyase (nadph) | L-Cysteine + H+ + Nicotinamide adenine dinucleotide phosphate - reduced -> L-Alanine + Hydrogen sulfide + Nicotinamide adenine dinucleotide phosphate | cytosol | - | WP_020333444.1 | -
Growth: Biomass reaction | 0.000215957 10-Formyltetrahydrofolate + 0.497466 L-Alanine + 0.000215957 S-Adenosyl-L-methionine + 0.286451 L-Arginine + 0.233442 L-Asparagine + 0.233442 L-Aspartate + 52.4155 ATP + 0.00504062 Calcium + 0.00504062 Chloride + 0.000557809 Coenzyme A + 9.68419e-05 Co2+ + 0.129292 CTP + 0.000686609 Cu2+ + 0.0886878 L-Cysteine + 0.0253397 DATP + 0.0261638 DCTP + 0.0261638 DGTP + 0.0253397 DTTP + 0.000215957 Flavin adenine dinucleotide oxidized + 0.00650293 Fe2+ + 0.00756142 Fe3+ + 0.254849 L-Glutamine + 0.254849 L-Glutamate + 0.59329 Glycine + 0.208303 GTP + 47.0666 H2O + 0.0917461 L-Histidine + 0.281354 L-Isoleucine + 0.189029 Potassium + 0.436303 L-Leucine + 0.332324 L-Lysine + 0.148832 L-Methionine + 0.00840103 Magnesium + 0.000215957 5,10-Methylenetetrahydrofolate + 0.000669178 Mn2+ + 9.68419e-05 Menaquinol 8 + 0.00177318 Nicotinamide adenine dinucleotide + 0.000432883 Nicotinamide adenine dinucleotide phosphate + 0.179414 L-Phenylalanine + 0.214074 L-Proline + 0.000215957 Pyridoxal 5'-phosphate + 0.000215957 Riboflavin + 0.208977 L-Serine + 0.004201 Sulfate + 0.000215957 5,6,7,8-Tetrahydrofolate + 0.000215957 Thiamine diphosphate + 0.245675 L-Threonine + 0.0550478 L-Tryptophan + 0.133541 L-Tyrosine + 0.0968419 Undecaprenyl-diphospho-N-acetylmuramoyl-(N-acetylglucosamine)-L-ala-D-glu-meso-2,6-diaminopimeloyl-D-ala-D-ala + 0.139553 UTP + 0.409798 L-Valine + 0.000330231 Zinc -> 52.2462 ADP + 52.2462 H+ + 52.242 Phosphate + 0.749462 Diphosphate | cytosol | - | - | -
SCYSSL_1: SCYSSL | 2 Reduced glutathione + S-Sulfo-L-cysteine <-> L-Cysteine + Oxidized glutathione + H+ + Sulfite | cytosol | - | - | -
SULR3_1: Sulfite reductase (ferredoxin dependent) | 8 H+ + Sulfite + 3 Ferredoxin (reduced form 4:2) -> 3 H2O + Hydrogen sulfide + 3 Ferredoxin (oxidized form 4:2) | cytosol | - | WP_020334980.1 and WP_024372983.1 | -
ECOAH1_2: 3 hydroxyacyl CoA dehydratase  3 hydroxybutanoyl CoA | S 3 Hydroxybutyryl CoA <-> Crotonoyl-CoA + H2O | cytosol | - | WP_020336011.1 | -
ECOAH5_2: 3 hydroxyacyl CoA dehydratase  3 hydroxydodecanoyl CoA | (S)-3-Hydroxydodecanoyl-CoA <-> H2O + Trans Dodec 2 enoyl CoA | cytosol | - | WP_020336011.1 | -
FLDO: NAD(P)H-flavin oxidoreductase | Reduced FMN + Nicotinamide adenine dinucleotide phosphate -> FMN + H+ + Nicotinamide adenine dinucleotide phosphate - reduced | cytosol | 1.5.1.39 | WP_020334071.1 | -
FLDR: Flavodoxin reductase (NADPH) | H+ + Nicotinamide adenine dinucleotide phosphate - reduced + Flavodoxin (oxidized) - obsolete -> Nicotinamide adenine dinucleotide phosphate + Flavodoxin (reduced) - obsolete | cytosol | 1.19.1.1, 1.19.1. | WP_014230674.1 or WP_020333981.1 or (WP_014230845.1 and WP_014234970.1) or (WP_014231139.1 and WP_014234970.1) | -
GRXR: Glutaredoxin reductase | Glutaredoxin (oxidized) + 2 Reduced glutathione -> Glutaredoxin (reduced) + Oxidized glutathione | cytosol | 1.8.4.2 | WP_014231567.1 or WP_014232550.1 or WP_020334288.1 or WP_020335311.1 | -
HOPNTAL3 | 4-Hydroxy-2-oxopentanoate -> Acetaldehyde + Pyruvate | cytosol | 4.1.3.39 | WP_020333217.1 | -
KARA1i: Acetohydroxy acid isomeroreductase | (S)-2-Acetolactate + H+ + Nicotinamide adenine dinucleotide phosphate - reduced -> (R)-2,3-Dihydroxy-3-methylbutanoate + Nicotinamide adenine dinucleotide phosphate | cytosol | 1.1.1.86 | WP_020336240.1 | -
KAT2: 3-ketoacyl-CoA thiolase | 3-Oxohexanoyl-CoA + Coenzyme A -> Acetyl-CoA + Butanoyl-CoA | cytosol | 2.3.1.9 | WP_020333587.1 or WP_020333785.1 or WP_020334580.1 | -
HMGCOASi: Hydroxymethylglutaryl CoA synthase (ir) | Acetoacetyl-CoA + Acetyl-CoA + H2O -> Coenzyme A + H+ + Hydroxymethylglutaryl CoA C27H39N7O20P3S | cytosol | 2.3.3.10 | - | -
KAT3: 3-ketoacyl-CoA thiolase | 3-Oxooctanoyl-CoA + Coenzyme A -> Acetyl-CoA + Hexanoyl-CoA (n-C6:0CoA) | cytosol | 2.3.1.9 | WP_020333587.1 or WP_020334580.1 | -
KAT4: 3-ketoacyl-CoA thiolase | 3-Oxodecanoyl-CoA + Coenzyme A -> Acetyl-CoA + Octanoyl-CoA (n-C8:0CoA) | cytosol | 2.3.1.9 | WP_020333587.1 or WP_020334580.1 | -
KAT5: 3-ketoacyl-CoA thiolase | 3-Oxododecanoyl-CoA + Coenzyme A -> Acetyl-CoA + Decanoyl-CoA (n-C10:0CoA) | cytosol | 2.3.1.9 | WP_020333587.1 or WP_020334580.1 | -
KAT6: 3-ketoacyl-CoA thiolase | 3-Oxotetradecanoyl-CoA + Coenzyme A -> Acetyl-CoA + Dodecanoyl-CoA (n-C12:0CoA) | cytosol | 2.3.1.9 | WP_020333587.1 or WP_020334580.1 | -
KAT7: 3-ketoacyl-CoA thiolase | 3-Oxohexadecanoyl-CoA + Coenzyme A -> Acetyl-CoA + Tetradecanoyl-CoA (n-C14:0CoA) | cytosol | 2.3.1.9 | WP_020333587.1 or WP_020334580.1 | -
NIT1b_1: Nitrogenase | 16 ATP + 16 H2O + 4 Ferredoxin (reduced form 4:2) + Nitrogen -> 16 ADP + 6 H+ + H2 + 2 Ammonium + 16 Phosphate + 4 Ferredoxin (oxidized form 4:2) | cytosol | - | WP_020333595.1 | -
NOX: NADH oxidase | H+ + Nicotinamide adenine dinucleotide - reduced + O2 -> Hydrogen peroxide + Nicotinamide adenine dinucleotide | cytosol | 1.6.3.3 | WP_014233865.1 and WP_020334813.1 | -
IPA_imine_VioA_O2 | L-Tryptophan + O2 -> 2-Imino-3-(indol-3-yl)propanoate + Hydrogen peroxide | cytosol | - | - | -
IPA_imine_dimer_VioB | 2 2-Imino-3-(indol-3-yl)propanoate + Fe2+ -> ipa_dimer + Fe3+ | cytosol | - | - | -
Chromopyrrolate | ipa_dimer -> Chromopyrrolate + Ammonia | cytosol | - | - | -
Protodeoxyviolaceinate_VioE | ipa_dimer -> Protodeoxyviolaceinate + CO2 + Ammonia | cytosol | - | - | -
Prodeoxyviolacein | Protodeoxyviolaceinate + O2 -> Prodeoxyviolacein + CO2 + H2O | cytosol | - | - | -
Deoxyviolaceinate_VioC | Protodeoxyviolaceinate + Nicotinamide adenine dinucleotide phosphate - reduced + O2 + H+ -> Deoxyviolaceinate + Nicotinamide adenine dinucleotide phosphate + H2O | cytosol | - | - | -
Deoxyviolacein | Deoxyviolaceinate + O2 -> Deoxyviolacein + CO2 + H2O | cytosol | - | - | -
Protoviolaceinate_VioD | Protodeoxyviolaceinate + Nicotinamide adenine dinucleotide phosphate - reduced + O2 + H+ -> Protoviolaceinate + Nicotinamide adenine dinucleotide phosphate + H2O | cytosol | - | - | -
Proviolacein | Protoviolaceinate + O2 -> Proviolacein + CO2 + H2O | cytosol | - | - | -
Violaceinate | Protoviolaceinate + Nicotinamide adenine dinucleotide phosphate - reduced + O2 + H+ -> Violaceinate + Nicotinamide adenine dinucleotide phosphate + H2O | cytosol | - | - | -
Violacein | Violaceinate + O2 -> Violacein + CO2 + H2O | cytosol | - | - | -